A KEGG organism pathway
Organism: Dictyoglomus turgidum (Prokaryotes > Bacteria > Dictyoglomota > Dictyoglomus)
Derived from the reference map by orthology, which does not show that the pathway is active here.
Only part of this genome's gene assignments is listed here.

Genes
* Dtur_1315: RNA polymerase primary sigma factor [K03086]

This pathway is Flagellar assembly - Dictyoglomus turgidum.
KEGG pathway dtu02040
Class: Cellular Processes > Cell motility
